Organism: Desulfobulbus oralis. Proteins placed by automatic annotation (unreviewed entries).

Sub-pathway: L-homocysteine from S-adenosyl-L-homocysteine
Step 1 of 1: adenosylhomocysteinase (EC 3.13.2.1). Genes: ahcY (CAY53_11035, A0A2L1GQH9)
  S-adenosyl-L-homocysteine + H2O = L-homocysteine + adenosine [RHEA:21708]

Pathway: L-homocysteine biosynthesis (amino-acid biosynthesis) in Desulfobulbus oralis.
